Biosynthesis of unsaturated fatty acids - Puntigrus tetrazona (Sumatra barb)
KEGG pathway ptet01040
Organism: Puntigrus tetrazona (Sumatra barb) (Eukaryotes > Animals > Fishes > Cypriniformes)
Genes are placed on KEGG's reference pathway by orthology. The organism may not use every step.
Class: Metabolism > Lipid metabolism

## beta-Oxidation, peroxisome, VLCFA (module M00861, complete in this genome)
1) (6Z,9Z,12Z,15Z,18Z,21Z)-Tetracosahexaenoyl-CoA => (2E,6Z,9Z,12Z,15Z,18Z,21Z)-Tetracosaheptaenoyl-CoA. (6Z,9Z,12Z,15Z,18Z,21Z)-Tetracosahexaenoyl-CoA + Oxygen <=> (2E,6Z,9Z,12Z,15Z,18Z,21Z)-Tetracosaheptaenoyl-CoA + Hydrogen peroxide (R07934, EC 1.3.3.6). Catalysed by acyl-CoA oxidase: acox1 (122346904), acox3 (122347843).
2) (2E,6Z,9Z,12Z,15Z,18Z,21Z)-Tetracosaheptaenoyl-CoA => (3R,6Z,9Z,12Z,15Z,18Z,21Z)-3-Hydroxytetracosahexaenoyl-CoA. (3R,6Z,9Z,12Z,15Z,18Z,21Z)-3-Hydroxytetracosahexaenoyl-CoA <=> (2E,6Z,9Z,12Z,15Z,18Z,21Z)-Tetracosaheptaenoyl-CoA + H2O (R07935, EC 4.2.1.119). Catalysed by (3R)-3-hydroxyacyl-CoA dehydrogenase / 3a,7a,12a-trihydroxy-5b-cholest-24-enoyl-CoA hydratase / enoyl-CoA hydratase 2: hsd17b4 (122350586).
3) (3R,6Z,9Z,12Z,15Z,18Z,21Z)-3-Hydroxytetracosahexaenoyl-CoA => (6Z,9Z,12Z,15Z,18Z,21Z)-3-Oxotetracosahexaenoyl-CoA. (3R,6Z,9Z,12Z,15Z,18Z,21Z)-3-Hydroxytetracosahexaenoyl-CoA + NAD+ <=> (6Z,9Z,12Z,15Z,18Z,21Z)-3-Oxotetracosahexaenoyl-CoA + NADH + H+ (R07936, EC 1.1.1.-). Catalysed by (3R)-3-hydroxyacyl-CoA dehydrogenase / 3a,7a,12a-trihydroxy-5b-cholest-24-enoyl-CoA hydratase / enoyl-CoA hydratase 2: hsd17b4.
4) (6Z,9Z,12Z,15Z,18Z,21Z)-3-Oxotetracosahexaenoyl-CoA => (4Z,7Z,10Z,13Z,16Z,19Z)-Docosahexaenoyl-CoA. (4Z,7Z,10Z,13Z,16Z,19Z)-Docosahexaenoyl-CoA + Acetyl-CoA <=> CoA + (6Z,9Z,12Z,15Z,18Z,21Z)-3-Oxotetracosahexaenoyl-CoA (R07937, EC 2.3.1.16, 2.3.1.176). Catalysed by acetyl-CoA acyltransferase 1: acaa1 (122329852); sterol carrier protein 2: scp2a (122357643).
5) New starting compound: (6Z,9Z,12Z,15Z,18Z)-Tetracosapentaenoyl-CoA => (2E,6Z,9Z,12Z,15Z,18Z)-Tetracosahexaenoyl-CoA. (6Z,9Z,12Z,15Z,18Z)-Tetracosapentaenoyl-CoA + Oxygen <=> (2E,6Z,9Z,12Z,15Z,18Z)-Tetracosahexaenoyl-CoA + Hydrogen peroxide (R07950, EC 1.3.3.6). Catalysed by acyl-CoA oxidase: acox1, acox3.
6) (2E,6Z,9Z,12Z,15Z,18Z)-Tetracosahexaenoyl-CoA => (3R,6Z,9Z,12Z,15Z,18Z)-3-Hydroxytetracosapentaenoyl-CoA. (3R,6Z,9Z,12Z,15Z,18Z)-3-Hydroxytetracosapentaenoyl-CoA <=> (2E,6Z,9Z,12Z,15Z,18Z)-Tetracosahexaenoyl-CoA + H2O (R07951, EC 4.2.1.119). Catalysed by (3R)-3-hydroxyacyl-CoA dehydrogenase / 3a,7a,12a-trihydroxy-5b-cholest-24-enoyl-CoA hydratase / enoyl-CoA hydratase 2: hsd17b4.
7) (3R,6Z,9Z,12Z,15Z,18Z)-3-Hydroxytetracosapentaenoyl-CoA => (6Z,9Z,12Z,15Z,18Z)-3-Oxotetracosapentaenoyl-CoA. (3R,6Z,9Z,12Z,15Z,18Z)-3-Hydroxytetracosapentaenoyl-CoA + NAD+ <=> (6Z,9Z,12Z,15Z,18Z)-3-Oxotetracosapentaenoyl-CoA + NADH + H+ (R07952, EC 1.1.1.-). Catalysed by (3R)-3-hydroxyacyl-CoA dehydrogenase / 3a,7a,12a-trihydroxy-5b-cholest-24-enoyl-CoA hydratase / enoyl-CoA hydratase 2: hsd17b4.
8) (6Z,9Z,12Z,15Z,18Z)-3-Oxotetracosapentaenoyl-CoA => (4Z,7Z,10Z,13Z,16Z)-Docosapentaenoyl-CoA. (4Z,7Z,10Z,13Z,16Z)-Docosapentaenoyl-CoA + Acetyl-CoA <=> CoA + (6Z,9Z,12Z,15Z,18Z)-3-Oxotetracosapentaenoyl-CoA (R07953, EC 2.3.1.16, 2.3.1.176). Catalysed by acetyl-CoA acyltransferase 1: acaa1; sterol carrier protein 2: scp2a.

## Further reactions
(4Z,7Z,10Z,13Z,16Z,19Z)-Docosahexaenoyl-CoA => (4Z,7Z,10Z,13Z,16Z,19Z)-Docosahexaenoic acid. (4Z,7Z,10Z,13Z,16Z,19Z)-Docosahexaenoyl-CoA + H2O <=> CoA + (4Z,7Z,10Z,13Z,16Z,19Z)-Docosahexaenoic acid (R08180, EC 3.1.2.2). Catalysed by acyl-coenzyme A thioesterase 1/2/4: acot20 (122324598), acot19 (122330984).
Palmitoyl-CoA => Hexadecanoic acid. Palmitoyl-CoA + H2O <=> CoA + Hexadecanoic acid (R01274, EC 3.1.2.2). Catalysed by acyl-coenzyme A thioesterase 1/2/4: acot20, acot19; acyl-coenzyme A thioesterase 7: acot7 (122350041).
Palmitoyl-CoA => 3-Oxostearoyl-CoA + CO2 + CoA. Malonyl-CoA + Palmitoyl-CoA <=> 3-Oxostearoyl-CoA + CoA + CO2 (R07758, EC 2.3.1.199). Catalysed by elongation of very long chain fatty acids protein 6: elovl6l (122356910), elovl6 (122358070).
3-Oxostearoyl-CoA + NADPH + H+ => NADP+ + 3-Hydroxyoctadecanoyl-CoA. 3-Oxostearoyl-CoA + NADPH + H+ <=> 3-Hydroxyoctadecanoyl-CoA + NADP+ (R07759, EC 1.1.1.330). Catalysed by 17beta-estradiol 17-dehydrogenase / very-long-chain 3-oxoacyl-CoA reductase: hsd17b12a (122331087), hsd20b2 (122345198), hsd17b12b (122348839).
3-Hydroxyoctadecanoyl-CoA => (2E)-Octadecenoyl-CoA. 3-Hydroxyoctadecanoyl-CoA <=> (2E)-Octadecenoyl-CoA + H2O (R07760, EC 4.2.1.134). Catalysed by very-long-chain (3R)-3-hydroxyacyl-CoA dehydratase: hacd4 (122348239), hacd1 (122349107), 122352069, hacd2 (122352071), 122362626, hacd3 (122362780).
NADPH + H+ + (2E)-Octadecenoyl-CoA => Stearoyl-CoA. (2E)-Octadecenoyl-CoA + NADPH + H+ <=> Stearoyl-CoA + NADP+ (R07761, EC 1.3.1.93). Catalysed by very-long-chain enoyl-CoA reductase: tecrl2a (122330261), tecra (122341763), tecrb (122344285), tecrl2b (122356323).
Stearoyl-CoA => Oleoyl-CoA. Stearoyl-CoA + 2 Ferrocytochrome b5 + Oxygen + 2 H+ <=> Oleoyl-CoA + 2 Ferricytochrome b5 + 2 H2O (R02222, EC 1.14.19.1). Catalysed by stearoyl-CoA desaturase (Delta-9 desaturase): scd (122333441), scdb (122356872).
Oleoyl-CoA => (9Z)-Octadecenoic acid. Oleoyl-CoA + H2O <=> CoA + (9Z)-Octadecenoic acid (R08176, EC 3.1.2.2). Catalysed by acyl-coenzyme A thioesterase 1/2/4: acot20, acot19; acyl-coenzyme A thioesterase 7: acot7.
Linoleoyl-CoA => gamma-Linolenoyl-CoA. Linoleoyl-CoA + 2 Ferrocytochrome b5 + Oxygen + 2 H+ <=> gamma-Linolenoyl-CoA + 2 Ferricytochrome b5 + 2 H2O (R03814, EC 1.14.19.3). Catalysed by acyl-CoA 6-desaturase (Delta-6 desaturase): fads2 (122330662).
gamma-Linolenoyl-CoA => (6Z,9Z,12Z)-Octadecatrienoic acid. gamma-Linolenoyl-CoA + H2O <=> CoA + (6Z,9Z,12Z)-Octadecatrienoic acid (R08181, EC 3.1.2.2). Catalysed by acyl-coenzyme A thioesterase 1/2/4: acot20, acot19; acyl-coenzyme A thioesterase 7: acot7.
Linoleoyl-CoA => Linoleate. Linoleoyl-CoA + H2O <=> CoA + Linoleate (R08177, EC 3.1.2.2). Catalysed by acyl-coenzyme A thioesterase 1/2/4: acot20, acot19; acyl-coenzyme A thioesterase 7: acot7.
(9Z,12Z,15Z)-Octadecatrienoyl-CoA => (6Z,9Z,12Z,15Z)-Octadecatetraenoyl-CoA. (9Z,12Z,15Z)-Octadecatrienoyl-CoA + 2 Ferrocytochrome b5 + Oxygen + 2 H+ <=> (6Z,9Z,12Z,15Z)-Octadecatetraenoyl-CoA + 2 Ferricytochrome b5 + 2 H2O (R07933, EC 1.14.19.3). Catalysed by acyl-CoA 6-desaturase (Delta-6 desaturase): fads2.
(9Z,12Z,15Z)-Octadecatrienoyl-CoA => (9Z,12Z,15Z)-Octadecatrienoic acid. (9Z,12Z,15Z)-Octadecatrienoyl-CoA + H2O <=> CoA + (9Z,12Z,15Z)-Octadecatrienoic acid (R08178, EC 3.1.2.2). Catalysed by acyl-coenzyme A thioesterase 1/2/4: acot20, acot19; acyl-coenzyme A thioesterase 7: acot7.
Oleoyl-CoA => (6Z,9Z)-Octadecadienoyl-CoA. Oleoyl-CoA + 2 Ferrocytochrome b5 + Oxygen + 2 H+ <=> (6Z,9Z)-Octadecadienoyl-CoA + 2 Ferricytochrome b5 + 2 H2O (R12167, EC 1.14.19.3). Catalysed by acyl-CoA 6-desaturase (Delta-6 desaturase): fads2.
Stearoyl-CoA => Octadecanoic acid. Stearoyl-CoA + H2O <=> CoA + Octadecanoic acid (R08174, EC 3.1.2.2). Catalysed by acyl-coenzyme A thioesterase 1/2/4: acot20, acot19; acyl-coenzyme A thioesterase 7: acot7.
Eicosanoyl-CoA => Icosanoic acid. Eicosanoyl-CoA + H2O <=> CoA + Icosanoic acid (R08175, EC 3.1.2.2). Catalysed by acyl-coenzyme A thioesterase 1/2/4: acot20, acot19.
(9Z,12Z,15Z,18Z,21Z)-Tetracosapentaenoyl-CoA => (6Z,9Z,12Z,15Z,18Z,21Z)-Tetracosahexaenoyl-CoA. (9Z,12Z,15Z,18Z,21Z)-Tetracosapentaenoyl-CoA + 2 Ferrocytochrome b5 + Oxygen + 2 H+ <=> (6Z,9Z,12Z,15Z,18Z,21Z)-Tetracosahexaenoyl-CoA + 2 Ferricytochrome b5 + 2 H2O (R11110, EC 1.14.19.3). Catalysed by acyl-CoA 6-desaturase (Delta-6 desaturase): fads2.
(9Z,12Z,15Z,18Z)-Tetracosatetraenoyl-CoA => (6Z,9Z,12Z,15Z,18Z)-Tetracosapentaenoyl-CoA. (9Z,12Z,15Z,18Z)-Tetracosatetraenoyl-CoA + 2 Ferrocytochrome b5 + Oxygen + 2 H+ <=> (6Z,9Z,12Z,15Z,18Z)-Tetracosapentaenoyl-CoA + 2 Ferricytochrome b5 + 2 H2O (R11111, EC 1.14.19.3). Catalysed by acyl-CoA 6-desaturase (Delta-6 desaturase): fads2.
Icosenoyl-CoA => (8Z,11Z)-Icosadienoyl-CoA. Icosenoyl-CoA + 2 Ferrocytochrome b5 + Oxygen + 2 H+ <=> (8Z,11Z)-Icosadienoyl-CoA + 2 Ferricytochrome b5 + 2 H2O (R12168, EC 1.14.19.3). Catalysed by acyl-CoA 6-desaturase (Delta-6 desaturase): fads2.
(11Z,14Z,17Z)-Icosatrienoyl-CoA => (8Z,11Z,14Z,17Z)-Icosatetraenoyl-CoA. (11Z,14Z,17Z)-Icosatrienoyl-CoA + 2 Ferrocytochrome b5 + Oxygen + 2 H+ <=> (8Z,11Z,14Z,17Z)-Icosatetraenoyl-CoA + 2 Ferricytochrome b5 + 2 H2O (R12170, EC 1.14.19.3). Catalysed by acyl-CoA 6-desaturase (Delta-6 desaturase): fads2.
(5Z,8Z,11Z,14Z,17Z)-Icosapentaenoyl-CoA => (5Z,8Z,11Z,14Z,17Z)-Icosapentaenoic acid. (5Z,8Z,11Z,14Z,17Z)-Icosapentaenoyl-CoA + H2O <=> CoA + (5Z,8Z,11Z,14Z,17Z)-Icosapentaenoic acid (R08179, EC 3.1.2.2). Catalysed by acyl-coenzyme A thioesterase 1/2/4: acot20, acot19.
(11Z,14Z)-Icosadienoyl-CoA => 8,11,14-Eicosatrienoyl-CoA. (11Z,14Z)-Icosadienoyl-CoA + 2 Ferrocytochrome b5 + Oxygen + 2 H+ <=> 8,11,14-Eicosatrienoyl-CoA + 2 Ferricytochrome b5 + 2 H2O (R12171, EC 1.14.19.3). Catalysed by acyl-CoA 6-desaturase (Delta-6 desaturase): fads2.
8,11,14-Eicosatrienoyl-CoA => Dihomo-gamma-linolenate. 8,11,14-Eicosatrienoyl-CoA + H2O <=> CoA + Dihomo-gamma-linolenate (R08182, EC 3.1.2.2). Catalysed by acyl-coenzyme A thioesterase 1/2/4: acot20, acot19.
Arachidonyl-CoA => Arachidonate. Arachidonyl-CoA + H2O <=> CoA + Arachidonate (R08183, EC 3.1.2.2). Catalysed by acyl-coenzyme A thioesterase 1/2/4: acot20, acot19.
Palmitoyl-CoA => Sapienoyl-CoA. Palmitoyl-CoA + 2 Ferrocytochrome b5 + Oxygen + 2 H+ <=> Sapienoyl-CoA + 2 Ferricytochrome b5 + 2 H2O (R12172, EC 1.14.19.3). Catalysed by acyl-CoA 6-desaturase (Delta-6 desaturase): fads2.
Palmitoyl-CoA => Palmitoleoyl-CoA. Palmitoyl-CoA + 2 Ferrocytochrome b5 + Oxygen + 2 H+ <=> Palmitoleoyl-CoA + 2 Ferricytochrome b5 + 2 H2O (R12173, EC 1.14.19.1). Catalysed by stearoyl-CoA desaturase (Delta-9 desaturase): scd, scdb.

## Other genes on the map
elovl2 (122329731): elongation of very long chain fatty acids protein 2 [K10205; EC 2.3.1.199]
122329994: elongation of very long chain fatty acids protein 2 [K10205; EC 2.3.1.199]
elovl5 (122341220): elongation of very long chain fatty acids protein 5 [K10244; EC 2.3.1.199]
elovl1b (122353974): elongation of very long chain fatty acids protein 1 [K10247; EC 2.3.1.199]
elovl1a (122362374): elongation of very long chain fatty acids protein 1 [K10247; EC 2.3.1.199]
elovl8a (122324511): elongation of very long chain fatty acids protein 4 [K10249; EC 2.3.1.199]
elovl4b (122332800): elongation of very long chain fatty acids protein 4 [K10249; EC 2.3.1.199]
elovl8b (122351056): elongation of very long chain fatty acids protein 4 [K10249; EC 2.3.1.199]
elovl4a (122360240): elongation of very long chain fatty acids protein 4 [K10249; EC 2.3.1.199]
elovl7b (122333804): elongation of very long chain fatty acids protein 7 [K10250; EC 2.3.1.199]
elovl7a (122350497): elongation of very long chain fatty acids protein 7 [K10250; EC 2.3.1.199]

## Modules complete in this genome
Fatty acid elongation in endoplasmic reticulum (M00415)
beta-Oxidation, peroxisome, VLCFA (M00861)
